Organism: Novosphingobium lindaniclasticum LE124. Proteins placed by automatic annotation (unreviewed entries).

Sub-pathway: L-homocysteine from S-adenosyl-L-homocysteine
Step 1 of 1: adenosylhomocysteinase (EC 3.13.2.1). Genes: ahcY (L284_18210, T0IE38)
  S-adenosyl-L-homocysteine + H2O = L-homocysteine + adenosine [RHEA:21708]

Pathway: L-homocysteine biosynthesis (amino-acid biosynthesis) in Novosphingobium lindaniclasticum LE124.
